7,8-dihydroneopterin triphosphate biosynthesis in Fusarium euwallaceae

Class: Cofactor biosynthesis. Proteins placed by automatic annotation (unreviewed entries).

Sub-pathway: 7,8-dihydroneopterin triphosphate from GTP
Step 1 of 1: GTP cyclohydrolase I (EC 3.5.4.16). Genes: BHE90_005160 (A0A430LX82)
  GTP + H2O = 7,8-dihydroneopterin 3'-triphosphate + formate + H(+) [RHEA:17473]
